FMN biosynthesis in Thiomicrospira aerophila AL3

Class: Cofactor biosynthesis. Proteins placed by automatic annotation (unreviewed entries).

Sub-pathway: FMN from riboflavin (ATP route)
Step 1 of 1: riboflavin kinase (EC 2.7.1.26); FAD synthase (EC 2.7.7.2). Genes: THIAE_02990 (W0DVI0)
  riboflavin + ATP = FMN + ADP + H(+) [RHEA:14357]
  FMN + ATP + H(+) = FAD + diphosphate [RHEA:17237]
